A KEGG organism pathway
Organism: Stigmatella aurantiaca (Prokaryotes > Bacteria > Myxococcota > Stigmatella)
Genes are placed on KEGG's reference pathway by orthology. The organism may not use every step.

Reaction sequence 1:
Step 1: Uracil <=> 5,6-Dihydrouracil. 5,6-Dihydrouracil + NAD+ <=> Uracil + NADH + H+ (R00977, EC 1.3.1.1). Catalysed by dihydropyrimidine dehydrogenase (NAD+) subunit PreT: gltB (STAUR_8045); dihydropyrimidine dehydrogenase (NAD+) subunit PreA: yeiA (STAUR_8046).
Step 2: 5,6-Dihydrouracil <=> 3-Ureidopropionate. 5,6-Dihydrouracil + H2O <=> 3-Ureidopropionate (R02269, EC 3.5.2.2). Catalysed by dihydropyrimidinase: hydA (STAUR_8042).
Step 3: 3-Ureidopropionate => beta-Alanine. 3-Ureidopropionate + H2O <=> beta-Alanine + CO2 + Ammonia (R00905, EC 3.5.1.6). Catalysed by beta-ureidopropionase: STAUR_8043.
Step 4: New starting compound: Thymine <=> (R)-5,6-Dihydrothymine. (R)-5,6-Dihydrothymine + NAD+ <=> Thymine + NADH + H+ (R11026, EC 1.3.1.1). Catalysed by dihydropyrimidine dehydrogenase (NAD+) subunit PreT: gltB; dihydropyrimidine dehydrogenase (NAD+) subunit PreA: yeiA.
Step 5: (R)-5,6-Dihydrothymine <=> (R)-3-Ureidoisobutyrate. (R)-5,6-Dihydrothymine + H2O <=> (R)-3-Ureidoisobutyrate (R03055, EC 3.5.2.2). Catalysed by dihydropyrimidinase: hydA.
Step 6: (R)-3-Ureidoisobutyrate => (R)-3-Amino-2-methylpropanoate. (R)-3-Ureidoisobutyrate + H2O <=> (R)-3-Amino-2-methylpropanoate + CO2 + Ammonia (R04666, EC 3.5.1.6). Catalysed by beta-ureidopropionase: STAUR_8043.

Reaction sequence 2:
Step 1: UDP => dUDP. dUDP + Thioredoxin disulfide + H2O <=> Thioredoxin + UDP (R02018, EC 1.17.4.1). Catalysed by ribonucleoside-diphosphate reductase alpha chain: STAUR_5175, nrdA (STAUR_5839); ribonucleoside-diphosphate reductase beta chain: STAUR_5840.
Step 2: dUDP <=> dUTP. ATP + dUDP <=> ADP + dUTP (R02331, EC 2.7.4.6). Catalysed by nucleoside-diphosphate kinase: ndk (STAUR_4056).
Step 3: dUTP => dUMP. dUTP + H2O <=> dUMP + Diphosphate (R02100, EC 3.6.1.23). Catalysed by dUTP diphosphatase: dut (STAUR_6185).
Step 4: dUMP => dTMP. dUMP + 5,10-Methylenetetrahydrofolate <=> Dihydrofolate + dTMP (R02101, EC 2.1.1.45). Catalysed by thymidylate synthase: thyA (STAUR_5799), STAUR_6608.
Step 5: dTMP => dTDP. ATP + dTMP <=> ADP + dTDP (R02094, EC 2.7.4.9). Catalysed by dTMP kinase: tmk (STAUR_0672), STAUR_3316, STAUR_3948.
Step 6: dTDP <=> dTTP. ATP + dTDP <=> ADP + dTTP (R02093, EC 2.7.4.6). Catalysed by nucleoside-diphosphate kinase: ndk.

Reaction sequence 3:
Step 1: UMP <=> UDP. ATP + UMP <=> ADP + UDP (R00158, EC 2.7.4.22). Catalysed by uridylate kinase: pyrH (STAUR_6047).
Step 2: UDP <=> UTP. ATP + UDP <=> ADP + UTP (R00156, EC 2.7.4.6). Catalysed by nucleoside-diphosphate kinase: ndk.
Step 3: UTP => CTP. ATP + UTP + Ammonia <=> ADP + Orthophosphate + CTP (R00571, EC 6.3.4.2). Catalysed by CTP synthase: pyrG (STAUR_1655). Alternatively: ATP + UTP + L-Glutamine + H2O <=> ADP + Orthophosphate + CTP + L-Glutamate (R00573, EC 6.3.4.2). Catalysed by CTP synthase: pyrG.
Step 4: CTP <=> CDP. ATP + CDP <=> ADP + CTP (R00570, EC 2.7.4.6). Catalysed by nucleoside-diphosphate kinase: ndk.

Reaction sequence 4:
Step 1: ADP => dADP. dADP + Thioredoxin disulfide + H2O <=> Thioredoxin + ADP (R02017, EC 1.17.4.1). Catalysed by ribonucleoside-diphosphate reductase alpha chain: STAUR_5175, nrdA; ribonucleoside-diphosphate reductase beta chain: STAUR_5840.
Step 2: dADP => dATP. ATP + dADP <=> ADP + dATP (R01137, EC 2.7.4.6). Catalysed by nucleoside-diphosphate kinase: ndk.
Step 3: New starting compound: GDP => dGDP. dGDP + Thioredoxin disulfide + H2O <=> GDP + Thioredoxin (R02019, EC 1.17.4.1). Catalysed by ribonucleoside-diphosphate reductase alpha chain: STAUR_5175, nrdA; ribonucleoside-diphosphate reductase beta chain: STAUR_5840.
Step 4: dGDP => dGTP. ATP + dGDP <=> ADP + dGTP (R01857, EC 2.7.4.6). Catalysed by nucleoside-diphosphate kinase: ndk.
Step 5: New starting compound: CDP => dCDP. dCDP + Thioredoxin disulfide + H2O <=> Thioredoxin + CDP (R02024, EC 1.17.4.1). Catalysed by ribonucleoside-diphosphate reductase alpha chain: STAUR_5175, nrdA; ribonucleoside-diphosphate reductase beta chain: STAUR_5840.
Step 6: dCDP <=> dCTP. ATP + dCDP <=> ADP + dCTP (R02326, EC 2.7.4.6). Catalysed by nucleoside-diphosphate kinase: ndk.
Step 7: New starting compound: UDP => dUDP. Reaction R02018 (STAUR_5175, nrdA, STAUR_5840), as in step 1 of reaction sequence 2.
Step 8: dUDP <=> dUTP. Reaction R02331 (ndk), as in step 2 of reaction sequence 2.

Reaction sequence 5:
Step 1: L-Glutamine => Carbamoyl phosphate. 2 ATP + L-Glutamine + HCO3- + H2O <=> 2 ADP + Orthophosphate + L-Glutamate + Carbamoyl phosphate (R00575, EC 6.3.5.5). Catalysed by carbamoyl-phosphate synthase large subunit: carB (STAUR_3858); carbamoyl-phosphate synthase small subunit: carA (STAUR_4033).
Step 2: Carbamoyl phosphate => N-Carbamoyl-L-aspartate. Carbamoyl phosphate + L-Aspartate <=> Orthophosphate + N-Carbamoyl-L-aspartate (R01397, EC 2.1.3.2). Catalysed by aspartate carbamoyltransferase catalytic subunit: pyrB (STAUR_4031).
Step 3: N-Carbamoyl-L-aspartate <=> (S)-Dihydroorotate. (S)-Dihydroorotate + H2O <=> N-Carbamoyl-L-aspartate (R01993, EC 3.5.2.3). Catalysed by dihydroorotase: pyrC (STAUR_4032).
Step 4: (S)-Dihydroorotate <=> Orotate. (S)-Dihydroorotate + Quinone <=> Orotate + Hydroquinone (R01868, EC 1.3.5.2). Catalysed by dihydroorotate dehydrogenase: pyrD (STAUR_5058).
Step 5: Orotate + 5-Phospho-alpha-D-ribose 1-diphosphate <=> Orotidine 5'-phosphate. Orotidine 5'-phosphate + Diphosphate <=> Orotate + 5-Phospho-alpha-D-ribose 1-diphosphate (R01870, EC 2.4.2.10). Catalysed by orotate phosphoribosyltransferase: pyrE (STAUR_5406).
Step 6: Orotidine 5'-phosphate => UMP. Orotidine 5'-phosphate <=> UMP + CO2 (R00965, EC 4.1.1.23). Catalysed by orotidine-5'-phosphate decarboxylase: pyrF (STAUR_5732).

Further reactions:
3-Oxopropanoate => 3-Hydroxypropanoate. 3-Hydroxypropanoate + NADP+ <=> 3-Oxopropanoate + NADPH + H+ (R09289, EC 1.1.1.-). Catalysed by 3-hydroxy acid dehydrogenase / malonic semialdehyde reductase: STAUR_1393.
Uracil => UMP. UMP + Diphosphate <=> Uracil + 5-Phospho-alpha-D-ribose 1-diphosphate (R00966, EC 2.4.2.9). Catalysed by uracil phosphoribosyltransferase: upp (STAUR_0138).
UMP => Uridine. UMP + H2O <=> Uridine + Orthophosphate (R00963, EC 3.1.3.5). Catalysed by 5'-nucleotidase: STAUR_3936, STAUR_6064; 5'/3'-nucleotidase: surE (STAUR_4806), STAUR_5796; 5'-nucleotidase / UDP-sugar diphosphatase: STAUR_3396.
Uridine => UMP. ATP + Uridine <=> ADP + UMP (R00964, EC 2.7.1.48). Catalysed by uridine kinase: udk (STAUR_4622).
Uracil <=> Pseudouridine 5'-phosphate. Uracil + D-Ribose 5-phosphate <=> Pseudouridine 5'-phosphate + H2O (R01055, EC 4.2.1.70). Catalysed by pseudouridylate synthase: STAUR_3772.
Uridine => UMP. UTP + Uridine <=> UDP + UMP (R00967). Catalysed by uridine kinase: udk.
Uridine => UMP. GTP + Uridine <=> GDP + UMP (R00968, EC 2.7.1.48). Catalysed by uridine kinase: udk.
Uridine => UMP. ITP + Uridine <=> IDP + UMP (R00970). Catalysed by uridine kinase: udk.
Uridine <=> Uracil. Uridine + Orthophosphate <=> Uracil + alpha-D-Ribose 1-phosphate (R01876, EC 2.4.2.2). Catalysed by pyrimidine-nucleoside phosphorylase: pdp (STAUR_6371).
Uridine => UMP. dGTP + Uridine <=> dGDP + UMP (R01880). Catalysed by uridine kinase: udk.
Uridine => UMP. dTTP + Uridine <=> dTDP + UMP (R02097). Catalysed by uridine kinase: udk.
Uridine => UMP. dCTP + Uridine <=> dCDP + UMP (R02327). Catalysed by uridine kinase: udk.
Uridine => UMP. dUTP + Uridine <=> dUDP + UMP (R02332). Catalysed by uridine kinase: udk.
dUMP => dUDP. ATP + dUMP <=> ADP + dUDP (R02098, EC 2.7.4.9). Catalysed by dTMP kinase: tmk, STAUR_3316, STAUR_3948.
dUMP => Deoxyuridine. dUMP + H2O <=> Deoxyuridine + Orthophosphate (R02102, EC 3.1.3.5). Catalysed by 5'-nucleotidase: STAUR_3936, STAUR_6064; 5'/3'-nucleotidase: surE, STAUR_5796; 5'-nucleotidase / UDP-sugar diphosphatase: STAUR_3396.
Deoxyuridine => dUMP. ATP + Deoxyuridine <=> ADP + dUMP (R02099, EC 2.7.1.21). Catalysed by thymidine kinase: tdk (STAUR_5842).
Deoxyuridine <=> Uracil. Deoxyuridine + Orthophosphate <=> Uracil + 2-Deoxy-D-ribose 1-phosphate (R02484, EC 2.4.2.2). Catalysed by pyrimidine-nucleoside phosphorylase: pdp.
dTMP => Thymidine. dTMP + H2O <=> Thymidine + Orthophosphate (R01569, EC 3.1.3.5). Catalysed by 5'-nucleotidase: STAUR_3936, STAUR_6064; 5'/3'-nucleotidase: surE, STAUR_5796; 5'-nucleotidase / UDP-sugar diphosphatase: STAUR_3396.
Thymidine => dTMP. ATP + Thymidine <=> ADP + dTMP (R01567, EC 2.7.1.21). Catalysed by thymidine kinase: tdk.
Thymidine <=> Thymine + 2-Deoxy-D-ribose 1-phosphate. Thymidine + Orthophosphate <=> Thymine + 2-Deoxy-D-ribose 1-phosphate (R01570, EC 2.4.2.2). Catalysed by pyrimidine-nucleoside phosphorylase: pdp.
dTTP => dTMP. dTTP + H2O <=> dTMP + Diphosphate (R11323, EC 3.6.1.9, 3.6.1.-). Catalysed by nucleoside triphosphate diphosphatase: STAUR_5591; nucleoside triphosphate pyrophosphatase: maf (STAUR_2800), STAUR_3376.
UTP => UMP. UTP + H2O <=> UMP + Diphosphate (R00662, EC 3.6.1.9, 3.6.1.-). Catalysed by nucleoside triphosphate diphosphatase: STAUR_5591; nucleoside triphosphate pyrophosphatase: maf, STAUR_3376.
CTP => CMP. CTP + H2O <=> CMP + Diphosphate (R00515, EC 3.6.1.9, 3.6.1.-). Catalysed by nucleoside triphosphate diphosphatase: STAUR_5591; nucleoside triphosphate pyrophosphatase: maf, STAUR_3376.
Cytosine <=> Cytidine. Cytidine + Orthophosphate <=> Cytosine + alpha-D-Ribose 1-phosphate (R02296, EC 2.4.2.2). Catalysed by pyrimidine-nucleoside phosphorylase: pdp.
Cytidine => CMP. ATP + Cytidine <=> ADP + CMP (R00513, EC 2.7.1.48). Catalysed by uridine kinase: udk.
CMP => Cytidine. CMP + H2O <=> Cytidine + Orthophosphate (R00511, EC 3.1.3.5). Catalysed by 5'-nucleotidase: STAUR_3936, STAUR_6064; 5'/3'-nucleotidase: surE, STAUR_5796; 5'-nucleotidase / UDP-sugar diphosphatase: STAUR_3396.
Cytidine => CMP. UTP + Cytidine <=> UDP + CMP (R00516). Catalysed by uridine kinase: udk.
CMP <=> CDP. ATP + CMP <=> ADP + CDP (R00512, EC 2.7.4.25). Catalysed by CMP/dCMP kinase: cmk (STAUR_4501).
dCMP => dUMP. dCMP + H2O <=> dUMP + Ammonia (R01663, EC 3.5.4.12). Catalysed by dCMP deaminase: STAUR_4508.
dCMP => Deoxycytidine. dCMP + H2O <=> Deoxycytidine + Orthophosphate (R01664, EC 3.1.3.5). Catalysed by 5'-nucleotidase: STAUR_3936, STAUR_6064; 5'/3'-nucleotidase: surE, STAUR_5796; 5'-nucleotidase / UDP-sugar diphosphatase: STAUR_3396.
Deoxycytidine => dCMP. ATP + Deoxycytidine <=> ADP + dCMP (R01666, EC 2.7.1.74). Catalysed by deoxyadenosine/deoxycytidine kinase: STAUR_3325, STAUR_3770.
dCMP <=> dCDP. ATP + dCMP <=> ADP + dCDP (R01665, EC 2.7.4.25). Catalysed by CMP/dCMP kinase: cmk.
2'-Deoxy-5-hydroxymethylcytidine-5'-diphosphate => 2'-Deoxy-5-hydroxymethylcytidine-5'-triphosphate. 2'-Deoxy-5-hydroxymethylcytidine-5'-diphosphate + ATP <=> 2'-Deoxy-5-hydroxymethylcytidine-5'-triphosphate + ADP (R00139, EC 2.7.4.6). Catalysed by nucleoside-diphosphate kinase: ndk.
Deoxycytidine => Deoxyuridine. Deoxycytidine + H2O <=> Deoxyuridine + Ammonia (R02485, EC 3.5.4.5). Catalysed by cytidine deaminase: cdd (STAUR_6367).
Cytidine => CMP. GTP + Cytidine <=> GDP + CMP (R00517, EC 2.7.1.48). Catalysed by uridine kinase: udk.
Cytidine => CMP. dATP + Cytidine <=> dADP + CMP (R01548). Catalysed by uridine kinase: udk.
Cytidine => Uridine. Cytidine + H2O <=> Uridine + Ammonia (R01878, EC 3.5.4.5). Catalysed by cytidine deaminase: cdd.
Cytidine => CMP. dGTP + Cytidine <=> dGDP + CMP (R02091). Catalysed by uridine kinase: udk.
Cytidine => CMP. dCTP + Cytidine <=> dCDP + CMP (R02371). Catalysed by uridine kinase: udk.
Cytidine => CMP. dUTP + Cytidine <=> dUDP + CMP (R02372). Catalysed by uridine kinase: udk.
2',3'-Cyclic UMP => 3'-UMP. 2',3'-Cyclic UMP + H2O <=> 3'-UMP (R03538, EC 3.1.4.16). Catalysed by 2',3'-cyclic-nucleotide 2'-phosphodiesterase / 3'-nucleotidase: STAUR_4167.
3'-UMP => Uridine. 3'-UMP + H2O <=> Uridine + Orthophosphate (R01877, EC 3.1.3.6). Catalysed by 2',3'-cyclic-nucleotide 2'-phosphodiesterase / 3'-nucleotidase: STAUR_4167; 5'/3'-nucleotidase: surE, STAUR_5796.
2',3'-Cyclic CMP => 3'-CMP. 2',3'-Cyclic CMP + H2O <=> 3'-CMP (R03929, EC 3.1.4.16). Catalysed by 2',3'-cyclic-nucleotide 2'-phosphodiesterase / 3'-nucleotidase: STAUR_4167.
3'-CMP => Cytidine. 3'-CMP + H2O <=> Cytidine + Orthophosphate (R02370, EC 3.1.3.6). Catalysed by 2',3'-cyclic-nucleotide 2'-phosphodiesterase / 3'-nucleotidase: STAUR_4167; 5'/3'-nucleotidase: surE, STAUR_5796.

Compounds on the reference map, across all species:
UDP; DNA; RNA; CMP; CTP; L-Glutamine; UTP; Urea; beta-Alanine; UMP; Uracil; CDP; 5-Phospho-alpha-D-ribose 1-diphosphate; Carbamoyl phosphate; Thymine; Thymidine; 3-Oxopropanoate; dCMP; Orotate; Uridine; (S)-Dihydroorotate; dTDP; dTMP; dUMP; Cytosine; Malonate; 5,6-Dihydrouracil; N-Carbamoyl-L-aspartate; dCTP; dTTP; dUTP; Cytidine; Deoxyuridine; 2-Deoxy-D-ribose 1-phosphate; dCDP; Barbiturate; Deoxycytidine; 3',5'-Cyclic CMP; 3-Hydroxypropanoate; Orotidine 5'-phosphate; Pseudouridine 5'-phosphate; (R)-3-Amino-2-methylpropanoate; dUDP; 3'-UMP; Carbamate; Pseudouridine; Methylmalonate; 2',3'-Cyclic CMP; 2',3'-Cyclic UMP; 5-Methylcytosine; 3-Ureidopropionate; 5-Hydroxymethyldeoxycytidylate; 5-Methylbarbiturate; 3'-CMP; P1,P4-Bis(5'-uridyl) tetraphosphate; 2'-Deoxy-5-hydroxymethylcytidine-5'-diphosphate; 2'-Deoxy-5-hydroxymethylcytidine-5'-triphosphate; 3-Oxo-3-ureidopropanoate; (Z)-3-Ureidoacrylate peracid; (Z)-3-Peroxyaminoacrylate; Aminoacrylate; Ureidoacrylate; 3-Oxo-3-ureidoisobutyrate; (R)-5,6-Dihydrothymine; (R)-3-Ureidoisobutyrate; 3',5'-Cyclic UMP

This pathway is Pyrimidine metabolism - Stigmatella aurantiaca.
KEGG pathway sur00240
Class: Metabolism > Nucleotide metabolism

Modules complete in this genome:
Pyrimidine degradation, uracil => beta-alanine, thymine => 3-aminoisobutanoate (M00046)
Pyrimidine ribonucleotide biosynthesis, UMP => UDP/UTP,CDP/CTP (M00052)
Deoxyribonucleotide biosynthesis, ADP/GDP/CDP/UDP => dATP/dGTP/dCTP/dUTP (M00053)
Pyrimidine deoxyribonucleotide biosynthesis, UDP => dTTP (M00938)

Related pathways:
Pentose phosphate pathway; Arginine biosynthesis; Alanine, aspartate and glutamate metabolism; Valine, leucine and isoleucine degradation; beta-Alanine metabolism
